Development of root hair

Organism: Corymbia citriodora
Source: Plant Reactome R-CCI-9639861; GO: root hair cell development (GO:0080147)

Inferred computationally, by protein orthology, from the curated rice pathway; names of forms and residue numbers follow that pathway's proteins.

Part of: Root structure development

Steps (the source gives no order):

1. Expression of XXT1
Outputs: gene-BT93_E1272
Compartment: cell wall

2. Expression of EXPA17
Outputs: Homologues of EXPA17
Compartment: cell wall
Where:
  Homologues of EXPA17 = any of gene-BT93_E0358, gene-BT93_D1733

3. Expression of FH1
Outputs: Homologues of FH1
Compartment: plasma membrane
Where:
  Homologues of FH1 = any of gene-BT93_H0015, gene-BT93_H0513

4. Expression of SNDP1
Outputs: gene-BT93_H3568
Compartment: plasma membrane

5. Expression of AUX1
Outputs: Homologues of AUX1
Compartment: plasma membrane
Where:
  Homologues of AUX1 = any of gene-BT93_G2236, gene-BT93_G2235

6. Expression of NOX3
Outputs: Homologues of NOX3
Compartment: plasma membrane
Where:
  Homologues of NOX3 = any of gene-BT93_J1347, gene-BT93_K0806

7. Expression of ABIL2
Outputs: Homologues of PP2C-like
Compartment: cytosol
Where:
  Homologues of PP2C-like = any of gene-BT93_K0350, gene-BT93_F2569, gene-BT93_C1867

8. Expression of SAPK10
Outputs: Homologues of SnRK2-like
Compartment: cytosol
Where:
  Homologues of SnRK2-like = any of gene-BT93_I1506, gene-BT93_G0839

Genes (15): gene-BT93_C1867, gene-BT93_D1733, gene-BT93_E0358, gene-BT93_E1272, gene-BT93_F2569, gene-BT93_G0839, gene-BT93_G2235, gene-BT93_G2236, gene-BT93_H0015, gene-BT93_H0513, gene-BT93_H3568, gene-BT93_I1506, gene-BT93_J1347, gene-BT93_K0350, gene-BT93_K0806